A KEGG organism pathway
Organism: Anaerotruncus colihominis (Prokaryotes > Bacteria > Clostridia > Anaerotruncus)
Genes are placed on KEGG's reference pathway by orthology. The organism may not use every step.

Genes:
  mutS (K5I23_16780): DNA mismatch repair protein MutS [K03555]
  K5I23_12250: endonuclease MutS2 [K07456]
  mutL (K5I23_16775): DNA mismatch repair endonuclease MutL [K03572]
  K5I23_11680: UvrD-helicase domain-containing protein [K03657; EC 5.6.2.4]
  K5I23_05050: UvrD-helicase domain-containing protein [K03657; EC 5.6.2.4]
  xseA (K5I23_15170): exodeoxyribonuclease VII large subunit [K03601; EC 3.1.11.6]
  xseB (K5I23_15175): exodeoxyribonuclease VII small subunit [K03602; EC 3.1.11.6]
  recJ (K5I23_17030): single-stranded-DNA-specific exonuclease RecJ [K07462; EC 3.1.-.-]
  K5I23_14055: single-stranded DNA-binding protein [K03111]
  K5I23_16505: DNA polymerase III subunit alpha [K02337; EC 2.7.7.7]
  K5I23_15720: PolC-type DNA polymerase III [K03763; EC 2.7.7.7]
  dnaN (K5I23_06975): DNA polymerase III subunit beta [K02338; EC 2.7.7.7]
  dnaX (K5I23_12410): DNA polymerase III subunit gamma/tau [K02343; EC 2.7.7.7]
  K5I23_07260: AAA family ATPase [K02343; EC 2.7.7.7]
  holA (K5I23_03795): DNA polymerase III subunit delta [K02340; EC 2.7.7.7]
  ligA (K5I23_10620): NAD-dependent DNA ligase LigA [K01972; EC 6.5.1.2]
  ligA (K5I23_16085): NAD-dependent DNA ligase LigA [K01972; EC 6.5.1.2]
  K5I23_02120: DNA adenine methylase [K06223; EC 2.1.1.72]

This pathway is Mismatch repair - Anaerotruncus colihominis.
KEGG pathway acol03430
Class: Genetic Information Processing > Replication and repair

DNA mismatch repair (MMR) is a highly conserved biological pathway that plays a key role in maintaining genomic stability. MMR corrects DNA mismatches generated during DNA replication, thereby preventing mutations from becoming permanent in dividing cells. MMR also suppresses homologous recombination and was recently shown to play a role in DNA damage signaling. Defects in MMR are associated with genome-wide instability, predisposition to certain types of cancer including HNPCC, resistance to certain chemotherapeutic agents, and abnormalities in meiosis and sterility in mammalian systems. The Escherichia coli MMR pathway has been extensively studied and is well characterized. In E. coli, the mismatch-activated MutS-MutL-ATP complex licenses MutH to incise the nearest unmethylated GATC sequence. UvrD and an exonuclease generate a gap. This gap is filled by pol III and DNA ligase. The GATC sites are then methylated by Dam. Several human MMR proteins have been identified based on their homology to E. coli MMR proteins. These include human homologs of MutS and MutL. Although E. coli MutS and MutL proteins are homodimers, human MutS and MutL homologs are heterodimers. The role of hemimethylated dGATC sites as a signal for strand discrimination is not conserved from E. coli to human. Human MMR is presumed to be nick-directed in vivo, and is thought to discriminate daughter and template strands using a strand-specific nick.
